MapMan bin: Photosynthesis > photophosphorylation > photosystem I > LHC-I complex > component LHCa4
Species: Brassica oleracea
Database: MapMan bin assignment (PLAZA 5.0)
Identifier: 1.1.4.1.4
Parent bin: Photosynthesis > photophosphorylation > photosystem I > LHC-I complex

Genes assigned to this bin (1):
- BolC3t19452H
